GRK2: predicted functional interactions
Reactome functional interaction network. Organism: Homo sapiens.

GRK2 has a predicted functional interaction (classifier score) with ARRB1 (0.91), GRK3 (0.93), MDM2 (0.91), PDCL (0.91), SRC (0.91).